UDP-D-xylose biosynthesis

Organism: Ipomoea triloba
Source: Plant Reactome R-ITR-1119563

Inferred computationally, by protein orthology, from the curated rice pathway; names of forms and residue numbers follow that pathway's proteins.

Part of: Carbohydrate metabolism

Steps:

1. UDP-glucuronate decarboxylase
Equation: UDP-GlcA -> UDP-Xyl + CO2
Location: cytosol
Enzyme or catalyst: UDP-glucuronate decarboxylase., UDP-glucuronate decarboxylase activity (EC 4.1.1.35)
Where:
  UDP-GlcA = UDP-alpha-D-glucuronate(3-)
  UDP-Xyl = UDP-alpha-D-xylose(2-)
  UDP-glucuronate decarboxylase. = any of Homologues of NAD dependent epimerase/dehydratase family domain containing protein (LOC_OS03G16980.1), Homologues of UDP-D-apiose/UDP-D-xylose synthase (LOC_Os01g73790)
  Homologues of NAD dependent epimerase/dehydratase family domain containing protein (LOC_OS03G16980.1) = any of LOC116013405, LOC115999157, LOC116013404, LOC116019162
  Homologues of UDP-D-apiose/UDP-D-xylose synthase (LOC_Os01g73790) = any of LOC116017728, LOC116025713, LOC116005340

Participating genes (7): LOC115999157, LOC116005340, LOC116013404, LOC116013405, LOC116017728, LOC116019162, LOC116025713